# Protein modification > protein folding and quality control > protein folding catalyst activities > Parvulin peptidyl-prolyl isomerase

Organism: Cyanidioschyzon merolae
Source: MapMan bin assignment (Mercator4 X4, Ensembl Plants 39)

Genes assigned to this bin (3):
- CYME_CMH210C (similar to peptidyl-prolyl cis-trans isomerase Ess1p)
- CYME_CMR402C (similar to rotamase/parvulin-type peptidyl-prolyl cis-trans isomerase)
- CYME_CMS316C (similar to rotamase/parvulin-type peptidyl-prolyl cis-trans isomerase)

Identifier: 18.13.5.4
Parent bin: Protein modification > protein folding and quality control > protein folding catalyst activities
